A KEGG organism pathway
Organism: Rhizobium favelukesii (Prokaryotes > Bacteria > Alphaproteobacteria > Rhizobium)
Derived from the reference map by orthology, which does not show that the pathway is active here.

Reactions
* L-Methionine => S-Adenosyl-L-methionine. Orthophosphate + Diphosphate + S-Adenosyl-L-methionine <=> ATP + L-Methionine + H2O (R00177, EC 2.5.1.6). Catalysed by S-adenosylmethionine synthetase: metK (LPU83_0459).
* cis-beta-D-Glucosyl-2-hydroxycinnamate => cis-2-Hydroxycinnamate. cis-beta-D-Glucosyl-2-hydroxycinnamate + H2O <=> cis-2-Hydroxycinnamate + D-Glucose (R04998, EC 3.2.1.21). Catalysed by beta-glucosidase: bgl (LPU83_3652).
* 3-Dehydroshikimate => 3,5-Dehydroshikimate. 3-Dehydroshikimate + NADP+ <=> 3,5-Dehydroshikimate + NADPH + H+ (R12885, EC 1.1.1.25). Catalysed by shikimate dehydrogenase: aroE (LPU83_0003).

The pathway described above: Biosynthesis of various plant secondary metabolites - Rhizobium favelukesii
KEGG pathway rhl00999
Class: Metabolism > Biosynthesis of other secondary metabolites
